Organism: Brenneria roseae subsp. americana. Proteins placed by automatic annotation (unreviewed entries).

Sub-pathway: phosphatidylethanolamine from CDP-diacylglycerol
Step 2 of 2: phosphatidylserine decarboxylase (EC 4.1.1.65). Genes: psd (B4923_00115, A0A2U1U1P4)
  a 1,2-diacyl-sn-glycero-3-phospho-L-serine + H(+) = a 1,2-diacyl-sn-glycero-3-phosphoethanolamine + CO2 [RHEA:20828]

Pathway: phosphatidylethanolamine biosynthesis (phospholipid metabolism) in Brenneria roseae subsp. americana.
